L-tryptophan biosynthesis in Paraburkholderia xenovorans LB400

Class: Amino-acid biosynthesis. Proteins placed by automatic annotation (unreviewed entries).

Sub-pathway: L-tryptophan from chorismate
Step 1 of 5: anthranilate synthase (EC 4.1.3.27). Genes: trpE (Bxe_A0461, Q13TW7)
  chorismate + L-glutamine = anthranilate + pyruvate + L-glutamate + H(+) [RHEA:21732]
Step 3 of 5: phosphoribosylanthranilate isomerase (EC 5.3.1.24). Genes: trpF (Bxe_B2882, Q13S26)
  N-(5-phospho-beta-D-ribosyl)anthranilate = 1-(2-carboxyphenylamino)-1-deoxy-D-ribulose 5-phosphate [RHEA:21540]
Step 5 of 5: tryptophan synthase (EC 4.2.1.20). Genes: trpA (Bxe_B2879, Q13S23), trpB (Bxe_B2881, Q13S25)
  (1S,2R)-1-C-(indol-3-yl)glycerol 3-phosphate + L-serine = D-glyceraldehyde 3-phosphate + L-tryptophan + H2O [RHEA:10532]
